Glycogen biosynthesis in Caballeronia glebae

Class: Glycan biosynthesis. Proteins placed by automatic annotation (unreviewed entries).

Member: glucose-1-phosphate adenylyltransferase (EC 2.7.7.27). Genes: glgC (AWB82_04493, A0A158BSP3)
  alpha-D-glucose 1-phosphate + ATP + H(+) = ADP-alpha-D-glucose + diphosphate [RHEA:12120]
Member: starch synthase (EC 2.4.1.21). Genes: glgA (AWB82_04494, A0A158BSQ4)
  [(1->4)-alpha-D-glucosyl](n) + ADP-alpha-D-glucose = [(1->4)-alpha-D-glucosyl](n+1) + ADP + H(+) [RHEA:18189]
Other members. Genes: glgB (AWB82_04874, A0A158C1G2)
